D-ribose degradation in Rhodosalinus halophilus

Class: Carbohydrate metabolism. Proteins placed by automatic annotation (unreviewed entries).

Sub-pathway: D-ribose 5-phosphate from beta-D-ribopyranose
Step 2 of 2: ribokinase (EC 2.7.1.15). Genes: rbsK (DRV85_11925, A0A365U7G1)
  D-ribose + ATP = D-ribose 5-phosphate + ADP + H(+) [RHEA:13697]
